Hexose metabolism in Aurantiacibacter luteus

Class: Carbohydrate metabolism. Proteins placed by automatic annotation (unreviewed entries).

Member: aldose 1-epimerase (EC 5.1.3.3). Genes: AAW00_06250 (A0A0G9N326)
  alpha-D-glucose = beta-D-glucose [RHEA:10264]
